A KEGG organism pathway
Organism: Paraburkholderia largidicola (Prokaryotes > Bacteria > Betaproteobacteria > Paraburkholderia)
Derived from the reference map by orthology, which does not show that the pathway is active here.
Only part of this genome's gene assignments is listed here.

Interactions and regulation (reference wiring, genes placed by orthology)
- Key: -> activation, -| inhibition, => induced expression, =| repressed expression, --- binding, -+- dissociation, ..> indirect effect, -/- lost interaction, ... state change.
- Cobamide coenzyme -> mutA

Genes
- metH1 (PPGU16_02440): 5-methyltetrahydrofolate--homocysteine methyltransferase [K00548; EC 2.1.1.13]
- metH2 (PPGU16_02450): 5-methyltetrahydrofolate--homocysteine methyltransferase [K00548; EC 2.1.1.13]
- mutA (PPGU16_66630): methylmalonyl-CoA mutase [K01847; EC 5.4.99.2]

Name of this pathway: Cobalamin transport and metabolism - Paraburkholderia largidicola
KEGG pathway plad04980
Class: Organismal Systems > Digestive system
